One subsystem of AGORA2 Lachnospiraceae nov ERR1022402, a genome-scale metabolic model of Lachnospiraceae nov ERR1022402, version 2.01: 13 reactions and 2 genes.
Reactions are grouped by the subsystem they have in other AGORA2 strains.

1. Chorismate pyruvate lyase, EC 4.1.3.40
   chorismate -> 4-hydroxybenzoate + Pyruvate  (cytoplasm)
   MetaNetX MNXR1161

2. Hydroxybenzoate octaprenyltransferase, EC 2.5.1.39
   4-hydroxybenzoate + all-trans-Octaprenyl diphosphate -> 3-Octaprenyl-4-hydroxybenzoate + Diphosphate  (cytoplasm)
   MetaNetX MNXR55621

3. Octaprenyl-hydroxybenzoate decarboxylase, EC 4.1.1.-
   3-Octaprenyl-4-hydroxybenzoate + H+ -> 2-Octaprenylphenol + CO2  (cytoplasm)
   Genes: ERR1022402.contigs.RAST.CDS.2418 or ERR1022402.contigs.RAST.CDS.1715
   MetaNetX MNXR3978

4. 2-Octaprenylphenol hydroxylase (anaerobic)
   2-Octaprenylphenol + 2 ATP + 3 H2O + NAD+ -> 2-Octaprenyl-6-hydroxyphenol + 2 ADP + 3 H+ + NADH + 2 phosphate  (cytoplasm)
   MetaNetX MNXR3981

5. 2-octaprenyl-6-hydroxyphenol methylase, EC 2.1.1.222, 2.1.1.64
   2-Octaprenyl-6-hydroxyphenol + S-Adenosyl-L-methionine -> 2-Octaprenyl-6-methoxyphenol + S-Adenosyl-L-homocysteine + H+  (cytoplasm)
   MetaNetX MNXR3953

6. 2-octaprenyl-6-methoxyphenol hydroxylase (anaerobic), EC 1.14.13.-
   2-Octaprenyl-6-methoxyphenol + 2 ATP + 3 H2O + NAD+ -> 2-Octaprenyl-6-methoxy-1,4-benzoquinol + 2 ADP + 3 H+ + NADH + 2 phosphate  (cytoplasm)

7. 2-Octaprenyl-6-methoxy-benzoquinol methylase, EC 2.1.1.201
   2-Octaprenyl-6-methoxy-1,4-benzoquinol + S-Adenosyl-L-methionine -> 2-Octaprenyl-3-methyl-6-methoxy- 1,4-benzoquinol + S-Adenosyl-L-homocysteine + H+  (cytoplasm)
   MetaNetX MNXR69584

8. 2-Octaprenyl-3-methyl-6-methoxy-1,4-benzoquinol hydroxylase (anaerobic), EC 1.14.13.-
   2-Octaprenyl-3-methyl-6-methoxy- 1,4-benzoquinol + 2 ATP + 3 H2O + NAD+ -> 2-Octaprenyl-3-methyl-5-hydroxy-6-methoxy-1,4-benzoquinol + 2 ADP + 3 H+ + NADH + 2 phosphate  (cytoplasm)
   MetaNetX MNXR69587

9. 3-Dimethylubiquinonol 3-methyltransferase, EC 2.1.1.64
   2-Octaprenyl-3-methyl-5-hydroxy-6-methoxy-1,4-benzoquinol + S-Adenosyl-L-methionine -> S-Adenosyl-L-homocysteine + H+ + Ubiquinol-8  (cytoplasm)
   MetaNetX MNXR1632

10. S-adenosylmethione:2-demthylmenaquinone methyltransferase (menaquinone 7), reversed, EC 2.1.1.163
   S-Adenosyl-L-homocysteine + H+ + Menaquinone 7 -> 2-Demethylmenaquinone 7 + S-Adenosyl-L-methionine  (cytoplasm)
   MetaNetX MNXR81103

11. 1,4-dihydroxy-2-naphthoate polyprenyltransferase, EC 2.5.1.74
   2-Demethylmenaquinone 7 + CO2 + NADH + Diphosphate -> 1,4-Dihydroxy-2-naphthoate + all-trans-Heptaprenyl diphosphate + NAD+  (cytoplasm)
   MetaNetX MNXR79883

12. 1,4-dihydroxy-2-naphthoate octaprenyltransferase, EC 2.5.1.74
   1,4-Dihydroxy-2-naphthoate + H+ + all-trans-Octaprenyl diphosphate -> 2-Demethylmenaquinol 8 + CO2 + Diphosphate  (cytoplasm)
   MetaNetX MNXR55224

13. S-adenosylmethione:2-demthylmenaquinole methyltransferase (menaquinone 8), EC 2.1.1.163
   2-Demethylmenaquinol 8 + S-Adenosyl-L-methionine -> S-Adenosyl-L-homocysteine + H+ + Menaquinol 8  (cytoplasm)
   MetaNetX MNXR710

Genes: ERR1022402.contigs.RAST.CDS.2418, ERR1022402.contigs.RAST.CDS.1715

Subsystem: Ubiquinone and other terpenoid-quinone biosynthesis